One subsystem of AGORA2 Scardovia wiggsiae F0424, a genome-scale metabolic model of Scardovia wiggsiae F0424, version 2.01: 4 reactions and 5 genes.

- D-Glutamate ⇌ L-glutamate in the cytosol. glutamate racemase (EC 5.1.1.3), encoded by HMPREF9156_RS0101065.
- ATP + L-glutamate + Ammonium → ADP + L-glutamine + H+ + phosphate in the cytosol. Glutamine Synthetase (EC 6.3.1.2), encoded by HMPREF9156_RS0101385 or HMPREF9156_RS0103525.
- L-glutamine + H2O → L-glutamate + Ammonium in the cytosol. glutaminase (EC 1.4.1.13, 1.4.7.1, 3.5.1.2, 3.5.1.38, 4.3.3.6, 6.3.4.2, 6.3.5.2, 6.3.5.4, 6.3.5.5), encoded by HMPREF9156_RS0102405.
- L-glutamate + H2O + NADP+ ⇌ 2-Oxoglutarate + H+ + NADPH + Ammonium in the cytosol. glutamate dehydrogenase (NADP) (EC 1.4.1.4), encoded by HMPREF9156_RS0104090.

Genes: HMPREF9156_RS0101385, HMPREF9156_RS0103525, HMPREF9156_RS0104090, HMPREF9156_RS0102405, HMPREF9156_RS0101065

Subsystem: Glutamate metabolism